Organism: Siminovitchia acidinfaciens. Proteins placed by automatic annotation (unreviewed entries).

Sub-pathway: malonyl-CoA from acetyl-CoA
Step 1 of 1: biotin carboxylase (EC 6.3.4.14). Genes: accC (D4T97_012975, A0A429XYG6)
  N(6)-biotinyl-L-lysyl-[protein] + hydrogencarbonate + ATP = N(6)-carboxybiotinyl-L-lysyl-[protein] + ADP + phosphate + H(+) [RHEA:13501]
Step 1 of 1: acetyl-CoA carboxytransferase (EC 2.1.3.15). Genes: accA (D4T97_006215, A0A429Y4M9), accD (D4T97_006220, A0A429Y552)
  N(6)-carboxybiotinyl-L-lysyl-[protein] + acetyl-CoA = N(6)-biotinyl-L-lysyl-[protein] + malonyl-CoA [RHEA:54728]

Pathway: malonyl-CoA biosynthesis (lipid metabolism) in Siminovitchia acidinfaciens.
